Organism: Rhizobacter terrae. Proteins placed by automatic annotation (unreviewed entries).

Sub-pathway: spermidine from putrescine
Step 1 of 1: spermidine synthase (EC 2.5.1.16). Genes: speE (DZC73_22555, A0A3N7HNZ3)
  S-adenosyl 3-(methylsulfanyl)propylamine + putrescine = S-methyl-5'-thioadenosine + spermidine + H(+) [RHEA:12721]

Pathway: spermidine biosynthesis (amine and polyamine biosynthesis) in Rhizobacter terrae.
